Organism: Zea mays

Receptors in cell-cell communication lists:
A0A3L6EKF5: listed by PlantPhoneDB; from orthologs
B4G0V2: listed by PlantPhoneDB; from orthologs
B6STR9: listed by PlantPhoneDB; from orthologs
B6T8G1: listed by PlantPhoneDB; from orthologs
LOC100280914: listed by PlantPhoneDB; from orthologs
LOC103632803: listed by PlantPhoneDB; from orthologs

Ligand: A0A3L6DUG9